Protein sumoylation in Dissostichus mawsoni

Class: Protein modification. Proteins placed by automatic annotation (unreviewed entries).

Other members. Genes: F7725_026565 (A0A7J5X7D0), F7725_027508 (A0A7J5XD69), F7725_022450 (A0A7J5YXZ7), F7725_022937 (A0A7J5YZ77)
